PlantSEED subsystem: Trehalose  metabolism

Organism: Glycine max. PlantSEED functional roles with their genes and reactions; genes were assigned by protein similarity to curated Arabidopsis enzymes.

Hexokinase (EC 2.7.1.1)
  genes: Glyma.01G226900.1, Glyma.11G015800.1, Glyma.11G095600.1, Glyma.12G021700.1, Glyma.01G007300.1, Glyma.08G033300.1, Glyma.01G007200.1, Glyma.05G226600.1, Glyma.07G015100.1, Glyma.08G200600.1, Glyma.07G124500.1
  ATP + beta-D-Glucose <=> ADP + H+ + beta-D-Glucose 6-phosphate
  ATP + MANNOSE <=> ADP + H+ + D-mannose-6-phosphate
  ATP + alpha-D-Galactose <=> ADP + H+ + D-Galactose 1-phosphate
  ATP + alpha-D-Glucose <=> ADP + H+ + alpha-D-Glucose 6-phosphate
  ATP + beta-D-Fructose <=> ADP + H+ + beta-D-Fructose 6-phosphate
Alpha,alpha-trehalose-phosphate synthase [UDP-forming] (EC 2.4.1.15)
  genes: Glyma.04G180900.1, Glyma.06G184200.1, Glyma.02G033500.1, Glyma.01G031900.1, Glyma.17G067800.1, Glyma.13G092500.1, Glyma.07G169000.1, Glyma.20G120300.1, Glyma.10G270800.1, Glyma.12G129800.1, Glyma.06G275600.1, Glyma.02G086200.1, Glyma.07G172000.1, Glyma.08G288600.1, Glyma.18G136200.1, Glyma.05G036100.1, Glyma.13G264600.1, Glyma.08G120800.1, Glyma.12G234200.1, Glyma.05G163600.1, Glyma.15G210100.1
  UDP-glucose + alpha-D-Glucose 6-phosphate <=> UDP + H+ + Trehalose 6-phosphate
Trehalose-6-phosphate phosphatase (EC 3.1.3.12)
  genes: Glyma.04G180900.1, Glyma.06G184200.1, Glyma.02G033500.1, Glyma.01G031900.1, Glyma.17G067800.1, Glyma.13G092500.1, Glyma.07G169000.1, Glyma.20G120300.1, Glyma.10G270800.1, Glyma.12G129800.1, Glyma.06G275600.1, Glyma.02G086200.1, Glyma.07G172000.1, Glyma.08G288600.1, Glyma.18G136200.1, Glyma.05G036100.1, Glyma.13G088300.1, Glyma.14G171700.1, Glyma.11G239300.1, Glyma.06G104800.1, Glyma.05G179800.1, Glyma.08G137500.1, Glyma.18G018100.1, Glyma.07G165100.1, Glyma.04G103600.1, Glyma.01G092600.1, Glyma.09G231400.1, Glyma.06G318400.1, Glyma.12G005200.1, Glyma.04G119700.1, Glyma.17G138700.1, Glyma.16G025600.1, Glyma.04G237900.1, Glyma.06G126300.1
  H2O + Trehalose 6-phosphate <=> Phosphate + TRHL
Trehalase (EC 3.2.1.28)
  genes: Glyma.05G219800.1
  H2O + TRHL <=> 2 beta-D-Glucose

Class: Carbohydrates

MetaCyc pathways covered: trehalose degradation II (cytosolic); trehalose biosynthesis I